# Biotin metabolism - Breznakiella homolactica
KEGG pathway bhc00780
Organism: Breznakiella homolactica (Prokaryotes > Bacteria > Spirochaetota > Breznakiella)
The steps and any description are KEGG's general ones. This genome's genes are matched to them by orthology.
Class: Metabolism > Metabolism of cofactors and vitamins

Biotin (vitamin H or vitamin B7) is the essential cofactor of biotin-dependent carboxylases, such as pyruvate carboxylase and acetyl-CoA carboxylase. Mammals cannot synthesize biotin, while in bacteria, fungi, and plants it is synthesized from pimelate thioester through different pathways. In E. coli and many organisms, pimelate thioester is derived from malonyl-ACP. The pathway starts with the methylation to malonyl-ACP methyl ester, followed by the fatty acid chain elongation cycle to form pimeloyl-ACP methyl ester, which is then demethylated to form pimeloyl-ACP. Pimeloyl-ACP is converted to biotin through the final four steps in the biotin bicyclic ring assembly, which are conserved among biotin-producing organisms. In B. subtilis, biotin is derived from pimeloyl-ACP formed by oxidative cleavage of long-chain acyl-ACPs. Some bacteria synthesize biotin from pimeloyl-CoA derived from pimelate. Biotin is covalently attached to biotin-dependent carboxylase by biotin protein ligase, also known as holocarboxylase synthase in mammals, to form an active holocarboxylase. After degradation of the biotinylated carboxylase into biocytin, it is further degraded by biotinidase to release free biotin, which is recycled in holocarboxylase synthesis. Biotin is catabolized by beta-oxidation of the valeric acid side chain or oxidation of sulfur in the heterocyclic ring.

## Pimeloyl-ACP biosynthesis, BioC-BioH pathway, malonyl-ACP => pimeloyl-ACP (module M00572, partly present)
1. Malonyl-[acyl-carrier protein] => Malonyl-[acp] methyl ester. Reaction R09543. No gene is listed for this step.
2. Malonyl-[acp] methyl ester => 3-Ketoglutaryl-[acp] methyl ester. Malonyl-[acp] methyl ester + Malonyl-[acyl-carrier protein] <=> 3-Ketoglutaryl-[acp] methyl ester + CO2 + Acyl-carrier protein (R10115, EC 2.3.1.179). Catalysed by 3-oxoacyl-[acyl-carrier-protein] synthase II: fabF (JFL75_08890).
3. 3-Ketoglutaryl-[acp] methyl ester => 3-Hydroxyglutaryl-[acp] methyl ester. 3-Ketoglutaryl-[acp] methyl ester + NADPH + H+ <=> 3-Hydroxyglutaryl-[acp] methyl ester + NADP+ (R10116, EC 1.1.1.100). Catalysed by 3-oxoacyl-[acyl-carrier protein] reductase: JFL75_16385, JFL75_01795, fabG (JFL75_08895).
4. 3-Hydroxyglutaryl-[acp] methyl ester => Enoylglutaryl-[acp] methyl ester. 3-Hydroxyglutaryl-[acp] methyl ester <=> Enoylglutaryl-[acp] methyl ester + H2O (R10117, EC 4.2.1.59). Catalysed by 3-hydroxyacyl-[acyl-carrier-protein] dehydratase: fabZ (JFL75_08885).
5. Enoylglutaryl-[acp] methyl ester => Glutaryl-[acp] methyl ester. Reaction R10118. No gene is listed for this step.
6. Glutaryl-[acp] methyl ester => 3-Ketopimeloyl-[acp] methyl ester. Glutaryl-[acp] methyl ester + Malonyl-[acyl-carrier protein] <=> 3-Ketopimeloyl-[acp] methyl ester + CO2 + Acyl-carrier protein (R10119, EC 2.3.1.179). Catalysed by 3-oxoacyl-[acyl-carrier-protein] synthase II: fabF.
7. 3-Ketopimeloyl-[acp] methyl ester => 3-Hydroxypimeloyl-[acp] methyl ester. 3-Ketopimeloyl-[acp] methyl ester + NADPH + H+ <=> 3-Hydroxypimeloyl-[acp] methyl ester + NADP+ (R10120, EC 1.1.1.100). Catalysed by 3-oxoacyl-[acyl-carrier protein] reductase: JFL75_16385, JFL75_01795, fabG.
8. 3-Hydroxypimeloyl-[acp] methyl ester => Enoylpimeloyl-[acp] methyl ester. 3-Hydroxypimeloyl-[acp] methyl ester <=> Enoylpimeloyl-[acp] methyl ester + H2O (R10121, EC 4.2.1.59). Catalysed by 3-hydroxyacyl-[acyl-carrier-protein] dehydratase: fabZ.
9. Enoylpimeloyl-[acp] methyl ester => Pimeloyl-[acyl-carrier protein] methyl ester. Reaction R10122. No gene is listed for this step.
10. Pimeloyl-[acyl-carrier protein] methyl ester => Pimeloyl-[acyl-carrier protein]. Reaction R09725. No gene is listed for this step.

## Further reactions
* Biotin => Biotinyl-5'-AMP. ATP + Biotin <=> Diphosphate + Biotinyl-5'-AMP (R01074, EC 6.3.4.15). Catalysed by BirA family transcriptional regulator, biotin operon repressor / biotin---[acetyl-CoA-carboxylase] ligase: JFL75_13705, JFL75_20045.
* Biotinyl-5'-AMP => Holo-[carboxylase]. Biotinyl-5'-AMP + Apo-[carboxylase] <=> AMP + Holo-[carboxylase] (R05145, EC 6.3.4.15). Catalysed by BirA family transcriptional regulator, biotin operon repressor / biotin---[acetyl-CoA-carboxylase] ligase: JFL75_13705, JFL75_20045.
